Organism: Triticum spelta subsp. spelta

Inferred computationally, by protein orthology, from the curated rice pathway; names of forms and residue numbers follow that pathway's proteins.

Steps, following the curated links (steps without a link are placed after those that make their inputs):

Step 1: glutamate 5-kinase
Reaction: L-Glu + ATP → L-glutamate-5-phosphate + ADP
Compartment: cytosol
Catalyst: Homologues of Glutamate 5-kinase/Glutamate-5-semialdehyde dehydrogenase (LOC_OS05G38150), glutamate 5-kinase activity (EC 2.7.2.11)
Where:
  L-Glu = L-glutamate(1-)
  L-glutamate-5-phosphate = L-gamma-glutamyl phosphate
  Homologues of Glutamate 5-kinase/Glutamate-5-semialdehyde dehydrogenase (LOC_OS05G38150) = any of TraesTSP1B01G309200, TraesTSP1D01G308300, TraesTSP1A01G306200
Follows, from another pathway: Glutaminase
Leads to: step 2

Step 2: glutamate-5-semialdehyde dehydrogenase
Reaction: L-glutamate-5-phosphate + NADPH + H+ → L-Glu5S + Pi + NADP+
Compartment: cytosol
Catalyst: Homologues of Glutamate 5-kinase/Glutamate-5-semialdehyde dehydrogenase (LOC_OS05G38150), glutamate-5-semialdehyde dehydrogenase (NADP+) activity (EC 1.2.1.41)
Where:
  L-Glu5S = L-glutamic 5-semialdehyde zwitterion
Leads on, in another pathway, to: ornithine aminotransferase; ornithine aminotransferase (L-glutamate-5-semialdehyde to L-ornithine)

Step 3: pyrroline-5-carboxylate reductase
Reaction: 1PYR-5COOH + NAD(P)H + H+ → L-Pro + NAD(P)+
Compartment: cytosol
Catalyst: Homologues of pyrroline-5-carboxylate reductase (LOC_OS01G71990.1), pyrroline-5-carboxylate reductase activity (EC 1.5.1.2)
Where:
  1PYR-5COOH = (S)-1-pyrroline-5-carboxylate
  NAD(P)H = any of NADH, NADPH
  L-Pro = L-proline zwitterion
  NAD(P)+ = any of NAD+, NADP+
  Homologues of pyrroline-5-carboxylate reductase (LOC_OS01G71990.1) = any of TraesTSP3A01G521200, TraesTSP3D01G526700, TraesTSP3B01G584300

Members (6): TraesTSP1A01G306200, TraesTSP1B01G309200, TraesTSP1D01G308300, TraesTSP3A01G521200, TraesTSP3B01G584300, TraesTSP3D01G526700

These steps make up the pathway: Proline biosynthesis I
Plant Reactome R-TSP-1119631; GO: L-proline biosynthetic process (GO:0055129)

Parent pathway: Amino acid biosynthesis